# ATP-dependent chromatin remodeling - Ceratitis capitata (Mediterranean fruit fly)
KEGG pathway ccat03082
Organism: Ceratitis capitata (Mediterranean fruit fly) (Eukaryotes > Animals > Insects > Diptera)
The steps and any description are KEGG's general ones. This genome's genes are matched to them by orthology.
Only part of this genome's gene assignments is listed here.
Class: Genetic Information Processing > Chromosome

Genes
* Chrac-14 (101455773): DNA polymerase epsilon subunit 3 [K02326; EC 2.7.7.7]
* pont (101459078): ruvB-like helicase 1 [K04499; EC 5.6.2.4]
* Uch-L5 (101460050): ubiquitin carboxyl-terminal hydrolase isozyme L5 [K05610; EC 3.4.19.12]
* 101450641: actin, indirect flight muscle [K05692]
* 101457356: actin-5, muscle-specific [K05692]
* 101458090: actin-2, muscle-specific [K05692]
* 101458512: actin, cytoplasmic A3a [K05692]
* 101462235: actin-3, muscle-specific [K05692]
* HDAC1 (101457475): histone deacetylase Rpd3 isoform X1 [K06067; EC 3.5.1.98]
* Nipped-A (101454068): transcription-associated protein 1 isoform X2 [K08874]
* 101461083: polycomb protein PHO [K09201]
* Caf1-55 (101454721): probable histone-binding protein Caf1 [K10752]
* His2Av (101463339): histone H2A.v [K11251]
* Tip60 (101456647): histone acetyltransferase Tip60 isoform X1 [K11304; EC 2.3.1.48]
* Ing3 (101462078): inhibitor of growth protein 3 [K11319]
* Brd8 (101452582): bromodomain-containing protein 8 isoform X1 [K11321]
* E(Pc) (101451744): uncharacterized protein LOC101451744 [K11322]
* DMAP1 (101462271): DNA methyltransferase 1-associated protein 1 [K11324]
* rept (101457162): ruvB-like helicase 2 [K11338; EC 5.6.2.3]
* MRG15 (101448544): nuA4 complex subunit EAF3 homolog [K11339]
* Gas41 (101459652): YEATS domain-containing protein 4 [K11341]
* MrgBP (101454280): MRG/MORF4L-binding protein [K11343]
* Eaf6 (101455675): chromatin modification-related protein MEAF6 isoform X1 [K11344]
* MBD-like (101456364): methyl-CpG-binding domain protein 2 [K11590]
* Mi-2 (101452748): chromodomain-helicase-DNA-binding protein Mi-2 homolog isoform X1 [K11643; EC 5.6.2.-]
* brm (101462379): ATP-dependent helicase brm isoform X1 [K11647; EC 5.6.2.-]
* Snr1 (101460582): SWI/SNF-related matrix-associated actin-dependent regulator of chromatin subfamily B member 1 [K11648]
* mor (101451057): SWI/SNF complex subunit SMARCC2 isoform X1 [K11649]
* Bap60 (101458597): brahma-associated protein of 60 kDa [K11650]
* Bap111 (101457733): SWI/SNF-related matrix-associated actin-dependent regulator of chromatin subfamily E member 1 [K11651]
* Bap55 (101457764): actin-like protein 6B [K11652]
* osa (101461776): trithorax group protein osa isoform X1 [K11653]
* Iswi (101450933): chromatin-remodeling complex ATPase chain Iswi [K11654; EC 5.6.2.-]
* Acf (101462841): bromodomain adjacent to zinc finger domain protein 1A [K11655]
* Chrac-16 (101449924): chromatin accessibility complex protein 1 [K11656]
* MTA1-like (101457868): metastasis-associated protein MTA1 isoform X2 [K11660]
* dom (101452761): helicase domino isoform X2 [K11661; EC 5.6.2.-]
* Arp6 (101449607): actin-related protein 6 [K11662]
* 101450169: zinc finger HIT domain-containing protein 1 [K11663]
* YL-1 (101461342): vacuolar protein sorting-associated protein 72 homolog [K11664]
* Ino80 (101460246): putative DNA helicase Ino80 isoform X1 [K11665; EC 5.6.2.-]
* 101460006: INO80 complex subunit B [K11666]
* 101462247: INO80 complex subunit C [K11667]
* 101458417: uncharacterized protein LOC101458417 [K11669]
* 101457654: uncharacterized protein LOC101457654 [K11671]
* Arp5 (101458308): actin-related protein 5 [K11672]
* Arp8 (101459842): actin-related protein 8 [K11673]
* Rcd5 (101454211): microspherule protein 1 [K11674]
* Brd7-9 (101460010): bromodomain-containing protein 7 [K11723]
* Nurf-38 (101456082): inorganic pyrophosphatase [K11726; EC 3.6.1.1]
* E(bx) (101454619): nucleosome-remodeling factor subunit NURF301 [K11728]
* polybromo (101454282): protein polybromo-1 [K11757]
* Bap170 (101455141): AT-rich interactive domain-containing protein 2 [K11765]
* d4 (101448984): zinc finger protein ubi-d4 B [K13196]
* simj (101461383): flocculation protein FLO11 isoform X1 [K23194]
* 101453934: putative mediator of RNA polymerase II transcription subunit 26 isoform X1 [K23406]
* BCL7-like (101462402): B-cell CLL/lymphoma 7 protein family member B [K25605]
* tou (101451377): uncharacterized protein LOC101451377 isoform X1 [K26167]
* CDK2AP1 (101452285): uncharacterized protein LOC101452285 [K26454]
